Transport, extracellular in Lachnoanaerobaculum saburreum F0468 (part 2 of 2)
Subsystem of AGORA2 Lachnoanaerobaculum saburreum F0468, a genome-scale metabolic model of Lachnoanaerobaculum saburreum F0468, version 2.01. It holds 139 reactions and 114 genes.
Reactions are grouped by the subsystem they have in other AGORA2 strains.

64. hexanesulfonate transport via ABC system (HEXSabc)
   ATP [cytoplasm] + H2O [cytoplasm] + hexanesulfonate [extracellular] -> ADP [cytoplasm] + H+ [cytoplasm] + hexanesulfonate [cytoplasm] + phosphate [cytoplasm]
   Genes: unknown gene and HMPREF9970_RS11920 and unknown gene

65. Mercury (Hg+2) ABC transporter (HG2abc)
   ATP [cytoplasm] + H2O [cytoplasm] + Hg2+ [cytoplasm] -> ADP [cytoplasm] + H+ [cytoplasm] + Hg2+ [extracellular] + phosphate [cytoplasm]
   Genes: HMPREF9970_RS04315 or HMPREF9970_RS11790 or HMPREF9970_RS15250 or HMPREF9970_RS07835 or HMPREF9970_RS14400

66. L-histidine reversible transport via proton symport (HISt2r)
   H+ [extracellular] + L-histidine [extracellular] <-> H+ [cytoplasm] + L-histidine [cytoplasm]

67. Hypoxanthine Transport (HYXNt)
   Hypoxanthine [extracellular] <-> Hypoxanthine [cytoplasm]
   Genes: HMPREF9970_RS02855

68. L-isoleucine transport via ABC system (ILEabc)
   ATP [cytoplasm] + H2O [cytoplasm] + L-isoleucine [extracellular] -> ADP [cytoplasm] + H+ [cytoplasm] + L-isoleucine [cytoplasm] + phosphate [cytoplasm]
   Genes: HMPREF9970_RS08125 or HMPREF9970_RS11300 or HMPREF9970_RS08115 or HMPREF9970_RS08120 or HMPREF9970_RS08110

69. L-isoleucine reversible transport via proton symport (ILEt2r)
   H+ [extracellular] + L-isoleucine [extracellular] <-> H+ [cytoplasm] + L-isoleucine [cytoplasm]
   Genes: HMPREF9970_RS03035 or HMPREF9970_RS01755

70. Indole transport via proton symport, reversible (INDOLEt2r)
   H+ [extracellular] + Indole [extracellular] <-> H+ [cytoplasm] + Indole [cytoplasm]

71. isethionate transport via ABC system (ISETACabc)
   ATP [cytoplasm] + H2O [cytoplasm] + Isethionic acid [extracellular] -> ADP [cytoplasm] + H+ [cytoplasm] + Isethionic acid [cytoplasm] + phosphate [cytoplasm]
   Genes: unknown gene and HMPREF9970_RS11920 and unknown gene

72. lactose transport via ABC system (import) (LCTSabc)
   ATP [cytoplasm] + H2O [cytoplasm] + Lactose [extracellular] -> ADP [cytoplasm] + H+ [cytoplasm] + Lactose [cytoplasm] + phosphate [cytoplasm]
   Genes: unknown gene and HMPREF9970_RS02880 and unknown gene

73. L-cysteate transport via ABC system (LCYSTabc)
   L-cysteate(1-) [extracellular] + ATP [cytoplasm] + H2O [cytoplasm] -> L-cysteate(1-) [cytoplasm] + ADP [cytoplasm] + H+ [cytoplasm] + phosphate [cytoplasm]
   Genes: unknown gene and HMPREF9970_RS11920 and unknown gene

74. L-leucine transport via ABC system (LEUabc)
   ATP [cytoplasm] + H2O [cytoplasm] + L-leucine [extracellular] -> ADP [cytoplasm] + H+ [cytoplasm] + L-leucine [cytoplasm] + phosphate [cytoplasm]
   Genes: HMPREF9970_RS08125 or HMPREF9970_RS11300 or HMPREF9970_RS08115 or HMPREF9970_RS08120 or HMPREF9970_RS08110

75. L-leucine reversible transport via proton symport (LEUt2r)
   H+ [extracellular] + L-leucine [extracellular] <-> H+ [cytoplasm] + L-leucine [cytoplasm]
   Genes: HMPREF9970_RS01755 or HMPREF9970_RS03035

76. L-Lactate Reversible Transport via Proton Symport (L_LACt2r)
   H+ [extracellular] + L-lactate [extracellular] <-> H+ [cytoplasm] + L-lactate [cytoplasm]

77. maltohexaose transport via ABC system (MALTHXabc)
   ATP [cytoplasm] + H2O [cytoplasm] + Maltohexaose [extracellular] -> ADP [cytoplasm] + H+ [cytoplasm] + Maltohexaose [cytoplasm] + phosphate [cytoplasm]
   Genes: HMPREF9970_RS06965 or HMPREF9970_RS01985 or HMPREF9970_RS01980 or HMPREF9970_RS06970 or HMPREF9970_RS10605 or HMPREF9970_RS02465

78. Maltotriose transport via ABC system (MALTTRabc), EC 3.6.3
   ATP [cytoplasm] + H2O [cytoplasm] + maltotriose [extracellular] -> ADP [cytoplasm] + H+ [cytoplasm] + maltotriose [cytoplasm] + phosphate [cytoplasm]
   Genes: (HMPREF9970_RS01980 or HMPREF9970_RS06970) and unknown gene and (HMPREF9970_RS10605 or HMPREF9970_RS02465) and (HMPREF9970_RS01985 or HMPREF9970_RS06965)

79. maltose transport via ABC system (MALTabc), EC 3.6.3.19
   ATP [cytoplasm] + H2O [cytoplasm] + Maltose [extracellular] -> ADP [cytoplasm] + H+ [cytoplasm] + Maltose [cytoplasm] + phosphate [cytoplasm]
   Genes: (HMPREF9970_RS13790 and HMPREF9970_RS05700 and (HMPREF9970_RS05705 or HMPREF9970_RS01135)) or HMPREF9970_RS01120 or (unknown gene and HMPREF9970_RS02880 and unknown gene) or ((HMPREF9970_RS06965 or HMPREF9970_RS01985) and (HMPREF9970_RS10605 or HMPREF9970_RS02465) and (HMPREF9970_RS06970 or HMPREF9970_RS01980))

80. maltose transport via PEP:Pyr PTS (MALTpts)
   Maltose [extracellular] + Phosphoenolpyruvate [cytoplasm] -> Maltose 6-phosphate [cytoplasm] + Pyruvate [cytoplasm]
   Genes: unknown genes and HMPREF9970_RS05735 and unknown gene

81. mannotriose transport via ABC transporter (MANTRabc)
   ATP [cytoplasm] + H2O [cytoplasm] + mannotriose (beta-1,4) [extracellular] -> ADP [cytoplasm] + H+ [cytoplasm] + mannotriose (beta-1,4) [cytoplasm] + phosphate [cytoplasm]

82. D-mannose transport via PEP:Pyr PTS (MANpts)
   D-Mannose [extracellular] + Phosphoenolpyruvate [cytoplasm] -> D-Mannose 6-phosphate [cytoplasm] + Pyruvate [cytoplasm]
   Genes: HMPREF9970_RS05735 and unknown genes

83. L-methionyl-L-alanine transport via ABC system (METALAabc)
   ATP [cytoplasm] + H2O [cytoplasm] + L-methionyl-L-alanine [extracellular] -> ADP [cytoplasm] + H+ [cytoplasm] + L-methionyl-L-alanine [cytoplasm] + phosphate [cytoplasm]
   Genes: HMPREF9970_RS03745 or HMPREF9970_RS01225 or HMPREF9970_RS12195 or HMPREF9970_RS12205 or HMPREF9970_RS01215 or HMPREF9970_RS03740 or HMPREF9970_RS01220 or HMPREF9970_RS12200 or HMPREF9970_RS12215 or HMPREF9970_RS03725 or HMPREF9970_RS01235 or HMPREF9970_RS01230

84. D-methionine transport via ABC system (METDabc)
   ATP [cytoplasm] + H2O [cytoplasm] + D-Methionine [extracellular] -> ADP [cytoplasm] + H+ [cytoplasm] + D-Methionine [cytoplasm] + phosphate [cytoplasm]
   Genes: (HMPREF9970_RS05240 or HMPREF9970_RS00385) and unknown gene and (HMPREF9970_RS05245 or HMPREF9970_RS00390)

85. L-methionine S-oxide transport via ABC system (METSOX1abc)
   ATP [cytoplasm] + H2O [cytoplasm] + L-Methionine Sulfoxide [extracellular] -> ADP [cytoplasm] + H+ [cytoplasm] + L-Methionine Sulfoxide [cytoplasm] + phosphate [cytoplasm]
   Genes: (HMPREF9970_RS05245 or HMPREF9970_RS00390) and unknown gene and (HMPREF9970_RS00385 or HMPREF9970_RS05240)

86. L-methionine R-oxide transport via ABC system (METSOX2abc)
   ATP [cytoplasm] + H2O [cytoplasm] + L-methionine-R-sulfoxide [extracellular] -> ADP [cytoplasm] + H+ [cytoplasm] + L-methionine-R-sulfoxide [cytoplasm] + phosphate [cytoplasm]
   Genes: unknown gene and (HMPREF9970_RS00390 or HMPREF9970_RS05245) and (HMPREF9970_RS00385 or HMPREF9970_RS05240)

87. L-methionine transport via ABC system (METabc)
   ATP [cytoplasm] + H2O [cytoplasm] + L-methionine [extracellular] -> ADP [cytoplasm] + H+ [cytoplasm] + L-methionine [cytoplasm] + phosphate [cytoplasm]
   Genes: unknown gene and (HMPREF9970_RS00390 or HMPREF9970_RS05245) and (HMPREF9970_RS00385 or HMPREF9970_RS05240)

88. Menaquinone secretion (menaquinone 7) (MK7te)
   Menaquinone 7 [extracellular] -> Menaquinone 7 [cytoplasm]

89. mannitol transport via PEP:Pyr PTS (MNLpts)
   D-Mannitol [extracellular] + Phosphoenolpyruvate [cytoplasm] -> D-Mannitol 1-phosphate [cytoplasm] + Pyruvate [cytoplasm]
   Genes: unknown genes and HMPREF9970_RS05735 and unknown genes

90. manganese transport via ABC system (MNabc), EC 3.6.3.35
   ATP [cytoplasm] + H2O [cytoplasm] + Mn2+ [extracellular] -> ADP [cytoplasm] + H+ [cytoplasm] + Mn2+ [cytoplasm] + phosphate [cytoplasm]
   Genes: HMPREF9970_RS14595 and HMPREF9970_RS15555 and HMPREF9970_RS14600 and HMPREF9970_RS14590

91. MOPS transport via ABC system (MOPSabc)
   ATP [cytoplasm] + H2O [cytoplasm] + 3-(n-Morpholino)Propanesulfonic Acid [extracellular] -> ADP [cytoplasm] + H+ [cytoplasm] + 3-(n-Morpholino)Propanesulfonic Acid [cytoplasm] + phosphate [cytoplasm]
   Genes: unknown gene and HMPREF9970_RS11920 and unknown gene

92. methanesulfonate transport via ABC system (periplasm) (MSO3abc)
   ATP [cytoplasm] + H2O [cytoplasm] + methanesulfonate [extracellular] -> ADP [cytoplasm] + H+ [cytoplasm] + methanesulfonate [cytoplasm] + phosphate [cytoplasm]
   Genes: unknown gene and HMPREF9970_RS11920 and unknown gene

93. Sodium Proton Antiporter (H:Na Is 1:1) (NAt3_1)
   H+ [extracellular] + Sodium [cytoplasm] <-> H+ [cytoplasm] + Sodium [extracellular]
   Genes: HMPREF9970_RS06440 or (HMPREF9970_RS00180 and HMPREF9970_RS06440)

94. Transport of Ammonium ion (NH4tb), EC 3.2.1.18
   Ammonium [extracellular] <-> Ammonium [cytoplasm]

95. NMN permease (NMNP)
   NMN [extracellular] -> NMN [cytoplasm]

96. nitrate transport via ABC system (NO3abc)
   ATP [cytoplasm] + H2O [cytoplasm] + Nitrate [extracellular] -> ADP [cytoplasm] + H+ [cytoplasm] + Nitrate [cytoplasm] + phosphate [cytoplasm]
   Genes: HMPREF9970_RS11930

97. O2 transport in via diffusion (O2t5i)
   O2 [extracellular] -> O2 [cytoplasm]

98. Octadecanoate transport via proton symport (OCDCAt2)
   H+ [extracellular] + octadecanoate (n-C18:0) [extracellular] -> H+ [cytoplasm] + octadecanoate (n-C18:0) [cytoplasm]

99. Lead (Pb+2) ABC transporter (PBt)
   ATP [cytoplasm] + H2O [cytoplasm] + Lead [cytoplasm] -> ADP [cytoplasm] + H+ [cytoplasm] + Lead [extracellular] + phosphate [cytoplasm]
   Genes: HMPREF9970_RS14400 or HMPREF9970_RS04315 or HMPREF9970_RS11790 or HMPREF9970_RS15250 or HMPREF9970_RS07835

100. L-phenylalanine reversible transport via proton symport (PHEt2r)
   H+ [extracellular] + L-phenylalanine [extracellular] <-> H+ [cytoplasm] + L-phenylalanine [cytoplasm]

101. Phosphate Transport In/Out via Three Na+ Symporter (PIt7)
   3 Sodium [extracellular] + phosphate [extracellular] <-> 3 Sodium [cytoplasm] + phosphate [cytoplasm]
   Genes: HMPREF9970_RS06925

102. Pantothenate transport via ECF transporter (PNTOabc)
   ATP [cytoplasm] + H2O [cytoplasm] + (R)-Pantothenate [extracellular] -> ADP [cytoplasm] + H+ [cytoplasm] + phosphate [cytoplasm] + (R)-Pantothenate [cytoplasm]

103. L-proline transport via ABC system (PROabc)
   ATP [cytoplasm] + H2O [cytoplasm] + L-proline [extracellular] -> ADP [cytoplasm] + H+ [cytoplasm] + phosphate [cytoplasm] + L-proline [cytoplasm]
   Genes: HMPREF9970_RS13640

104. Putrescine-ABC transport (PTRCabc), EC 3.6.3.31
   ATP [cytoplasm] + H2O [cytoplasm] + Putrescine [extracellular] -> ADP [cytoplasm] + H+ [cytoplasm] + phosphate [cytoplasm] + Putrescine [cytoplasm]
   Genes: (HMPREF9970_RS02565 or HMPREF9970_RS02760 or HMPREF9970_RS14710 or HMPREF9970_RS01710) and (HMPREF9970_RS02775 or HMPREF9970_RS02580) and HMPREF9970_RS02770 and unknown gene and HMPREF9970_RS02575 and (HMPREF9970_RS02765 or HMPREF9970_RS02570) and unknown gene

105. Ubiquinone-8 uptake via ABC transporter (Q8abc)
   ATP [cytoplasm] + H2O [cytoplasm] + Ubiquinone-8 [extracellular] -> ADP [cytoplasm] + H+ [cytoplasm] + phosphate [cytoplasm] + Ubiquinone-8 [cytoplasm]

106. riboflavin transport in via proton symport reversible (RIBFLVt2r)
   H+ [extracellular] + Riboflavin [extracellular] <-> H+ [cytoplasm] + Riboflavin [cytoplasm]
   Genes: HMPREF9970_RS02300

107. salicin transport via PEP:Pyr PTS (SALCpts)
   Phosphoenolpyruvate [cytoplasm] + Salicin [extracellular] -> Pyruvate [cytoplasm] + Salicin 6-phosphate [cytoplasm]
   Genes: HMPREF9970_RS05735 and unknown genes

108. D sorbitol transport via PEPPyr PTS (SBTpts)
   Phosphoenolpyruvate [cytoplasm] + D-glucitol [extracellular] -> Pyruvate [cytoplasm] + D-Sorbitol 6-phosphate [cytoplasm]
   Genes: unknown genes and HMPREF9970_RS05735

109. L-serine reversible transport via proton symport (SERt2r)
   H+ [extracellular] + L-serine [extracellular] <-> H+ [cytoplasm] + L-serine [cytoplasm]

110. Siroheme transport via ABC system (SHEMEabc)
   ATP [cytoplasm] + H2O [cytoplasm] + Siroheme [extracellular] -> ADP [cytoplasm] + H+ [cytoplasm] + phosphate [cytoplasm] + Siroheme [cytoplasm]

111. sulfate transport in via proton symport (SO4t2)
   H+ [extracellular] + sulfate [extracellular] <-> H+ [cytoplasm] + sulfate [cytoplasm]
   Genes: HMPREF9970_RS05690

112. spermidine transport via ABC system (SPMDabc), EC 3.6.3.31
   ATP [cytoplasm] + H2O [cytoplasm] + Spermidine [extracellular] -> ADP [cytoplasm] + H+ [cytoplasm] + phosphate [cytoplasm] + Spermidine [cytoplasm]
   Genes: HMPREF9970_RS02575 and (HMPREF9970_RS02765 or HMPREF9970_RS02570) and unknown gene and (HMPREF9970_RS02775 or HMPREF9970_RS02580) and HMPREF9970_RS02770 and (HMPREF9970_RS02760 or HMPREF9970_RS02565 or HMPREF9970_RS14710 or HMPREF9970_RS01710) and unknown gene

113. stachyose transport via ABC system (import) (STYSabc)
   ATP [cytoplasm] + H2O [cytoplasm] + Stachyose [extracellular] -> ADP [cytoplasm] + H+ [cytoplasm] + phosphate [cytoplasm] + Stachyose [cytoplasm]

114. succinate transport via proton symport (SUCCt2r)
   H+ [extracellular] + Succinate [extracellular] <-> H+ [cytoplasm] + Succinate [cytoplasm]

115. sucrose transport via PEP:Pyr PTS (SUCpts), EC 2.7.1.69
   Phosphoenolpyruvate [cytoplasm] + Sucrose [extracellular] -> Pyruvate [cytoplasm] + Sucrose 6-phosphate [cytoplasm]
   Genes: HMPREF9970_RS04465 and HMPREF9970_RS05735 and unknown gene and HMPREF9970_RS04465

116. sulfoacetate transport via ABC system (SULFACabc)
   ATP [cytoplasm] + H2O [cytoplasm] + sulfoacetate [extracellular] -> ADP [cytoplasm] + H+ [cytoplasm] + phosphate [cytoplasm] + sulfoacetate [cytoplasm]
   Genes: unknown genes and HMPREF9970_RS11920

117. taurine transport via ABC system (TAURabc), EC 3.6.3.36
   ATP [cytoplasm] + H2O [cytoplasm] + Taurine [extracellular] -> ADP [cytoplasm] + H+ [cytoplasm] + phosphate [cytoplasm] + Taurine [cytoplasm]
   Genes: (unknown gene and HMPREF9970_RS11920 and unknown gene) or HMPREF9970_RS11930

118. Thymidine Transport in via Proton Symport Reversible (THMDt2r)
   H+ [extracellular] + Thymidine [extracellular] <-> H+ [cytoplasm] + Thymidine [cytoplasm]

119. Thiamine Transport in via Proton Antiport (THMt3)
   H+ [cytoplasm] + Thiamin [extracellular] <-> H+ [extracellular] + Thiamin [cytoplasm]

120. trehalose transport via PEP:Pyr PTS (TREpts), EC 2.7.1.69
   Phosphoenolpyruvate [cytoplasm] + Trehalose [extracellular] -> Pyruvate [cytoplasm] + alpha,alpha-Trehalose 6-phosphate [cytoplasm]
   Genes: HMPREF9970_RS12045 and HMPREF9970_RS05735 and HMPREF9970_RS12045 and unknown gene

121. L-tryptophan reversible transport via proton symport (TRPt2r)
   H+ [extracellular] + L-tryptophan [extracellular] <-> H+ [cytoplasm] + L-tryptophan [cytoplasm]

122. L-tyrosine reversible transport via proton symport (TYRt2r)
   H+ [extracellular] + L-tyrosine [extracellular] <-> H+ [cytoplasm] + L-tyrosine [cytoplasm]

123. Urea Transport via Facilitate Diffusion (UREAt)
   Urea [extracellular] <-> Urea [cytoplasm]
   Genes: HMPREF9970_RS12590

124. L-valine transport via ABC system (VALabc)
   ATP [cytoplasm] + H2O [cytoplasm] + L-valine [extracellular] -> ADP [cytoplasm] + H+ [cytoplasm] + phosphate [cytoplasm] + L-valine [cytoplasm]
   Genes: HMPREF9970_RS08125 or HMPREF9970_RS11300 or HMPREF9970_RS08115 or HMPREF9970_RS08120 or HMPREF9970_RS08110

125. L-valine reversible transport via proton symport (VALt2r)
   H+ [extracellular] + L-valine [extracellular] <-> H+ [cytoplasm] + L-valine [cytoplasm]
   Genes: HMPREF9970_RS01755 or HMPREF9970_RS03035

126. xanthine transport in via proton symport (XANt2)
   H+ [extracellular] + Xanthine [extracellular] -> H+ [cytoplasm] + Xanthine [cytoplasm]
   Genes: HMPREF9970_RS13855 or HMPREF9970_RS02810

127. D-xylose transport via ABC system (XYLabc)
   ATP [cytoplasm] + H2O [cytoplasm] + aldehydo-D-xylose [extracellular] -> ADP [cytoplasm] + H+ [cytoplasm] + phosphate [cytoplasm] + aldehydo-D-xylose [cytoplasm]

128. D-Xylose Reversible Transport (XYLt)
   aldehydo-D-xylose [extracellular] <-> aldehydo-D-xylose [cytoplasm]
   Genes: HMPREF9970_RS04980

129. zinc transport via ABC system (ZNabc), EC 3.6.3.5
   ATP [cytoplasm] + H2O [cytoplasm] + Zinc [extracellular] -> ADP [cytoplasm] + H+ [cytoplasm] + phosphate [cytoplasm] + Zinc [cytoplasm]
   Genes: HMPREF9970_RS00095 and HMPREF9970_RS00090 and HMPREF9970_RS00085

130. Major Facilitator (Mfs) Tcdb:2.A.18.6.3 (r1144)
   L-glutamate [extracellular] + Sodium [extracellular] -> L-glutamate [cytoplasm] + Sodium [cytoplasm]
   Genes: HMPREF9970_RS15095 or HMPREF9970_RS11725

131. Major Facilitator(MFS) TCDB:2.A.1.14.6 (r2137)
   Chloride [extracellular] <-> Chloride [cytoplasm]

132. Copper transport via ABC system (Cuabc), EC 3.6.3.4
   ATP [cytoplasm] + Cu2+ [extracellular] + H2O [cytoplasm] -> ADP [cytoplasm] + Cu2+ [cytoplasm] + H+ [cytoplasm] + phosphate [cytoplasm]
   Genes: HMPREF9970_RS14400 or HMPREF9970_RS04315 or HMPREF9970_RS07835 or HMPREF9970_RS11790 or HMPREF9970_RS15250

133. Copper export via ATPase (Cut1), EC 3.6.3, 3.6.3.4
   ATP [cytoplasm] + Cu2+ [cytoplasm] + H2O [cytoplasm] -> ADP [cytoplasm] + Cu2+ [extracellular] + H+ [cytoplasm] + phosphate [cytoplasm]
   Genes: HMPREF9970_RS14400 or HMPREF9970_RS04315 or HMPREF9970_RS07835 or HMPREF9970_RS15250 or HMPREF9970_RS11790

134. potassium transport via uniport reversible (facilitated diffusion) (Kt1r)
   potassium [extracellular] <-> potassium [cytoplasm]

135. potassium proton antiporter irreversible (Kt3)
   H+ [extracellular] + potassium [cytoplasm] -> H+ [cytoplasm] + potassium [extracellular]
   Genes: HMPREF9970_RS08320 or HMPREF9970_RS05230 or HMPREF9970_RS08325 or HMPREF9970_RS05225

136. magnesium transport via ABC system (MG2abc), EC 3.6.3.2
   ATP [cytoplasm] + H2O [cytoplasm] + magnesium [extracellular] -> ADP [cytoplasm] + H+ [cytoplasm] + magnesium [cytoplasm] + phosphate [cytoplasm]

137. magnesium transport in/out via permease (no H+) (MGt5)
   magnesium [cytoplasm] <-> magnesium [extracellular]
   Genes: HMPREF9970_RS12785

138. D-ribose transport out via ABC system (RIBABCte)
   ATP [cytoplasm] + H2O [cytoplasm] + D-ribose [cytoplasm] -> ADP [cytoplasm] + H+ [cytoplasm] + phosphate [cytoplasm] + D-ribose [extracellular]
   Genes: (HMPREF9970_RS09550 or HMPREF9970_RS04495 or HMPREF9970_RS07055 or HMPREF9970_RS12805 or HMPREF9970_RS10015 or HMPREF9970_RS00775) and HMPREF9970_RS12800 and (HMPREF9970_RS04490 or HMPREF9970_RS03485 or HMPREF9970_RS07045 or HMPREF9970_RS09555 or HMPREF9970_RS12810 or HMPREF9970_RS10010) and unknown gene

139. D-ribose transport via ABC system (RIBabc), EC 3.6.3.17
   ATP [cytoplasm] + H2O [cytoplasm] + D-ribose [extracellular] -> ADP [cytoplasm] + H+ [cytoplasm] + phosphate [cytoplasm] + D-ribose [cytoplasm]
   Genes: (HMPREF9970_RS12810 or HMPREF9970_RS10010 or HMPREF9970_RS09555 or HMPREF9970_RS07045 or HMPREF9970_RS03485 or HMPREF9970_RS04490) and unknown gene and HMPREF9970_RS12800 and (HMPREF9970_RS07055 or HMPREF9970_RS12805 or HMPREF9970_RS10015 or HMPREF9970_RS00775 or HMPREF9970_RS09550 or HMPREF9970_RS04495)